Ribosome biogenesis in eukaryotes - Methanomethylophilus alvi
KEGG pathway max03008
Organism: Methanomethylophilus alvi (Prokaryotes > Archaea > Thermoplasmatota > Methanomethylophilus)
Genes are placed on KEGG's reference pathway by orthology. The organism may not use every step.
Class: Genetic Information Processing > Translation

[Genes]
MMALV_02290: rRNA biogenesis protein Nop5/Nop56 [K14564]
MMALV_14175: hypothetical protein [K03538; EC 3.1.26.5]
MMALV_03550: GTP-binding protein, gtp1/obg family [K06943]
MMALV_16780: NMD3 [K07562]
MMALV_08020: Eukaryotic translation initiation factor 6 [K03264]
MMALV_03000: Shwachman-Bodian-Diamond syndrome protein; predicted exosome subunit [K14574]
MMALV_00610: AMP/CMP kinase AK6 [K18532; EC 2.7.4.3]
MMALV_15340: Serine/threonine-protein kinase RIO1 [K07178; EC 2.7.11.1]
